Pentose and glucuronate interconversions - Bartonella tribocorum BM1374166
KEGG pathway btx00040
Organism: Bartonella tribocorum BM1374166 (Prokaryotes > Bacteria > Alphaproteobacteria > Bartonella)
Projected from a reference pathway through KEGG orthologs, so not all of it need apply to this organism.
Class: Metabolism > Carbohydrate metabolism

Reactions
* D-Glucose 1-phosphate => UDP-glucose. UTP + D-Glucose 1-phosphate <=> Diphosphate + UDP-glucose (R00289, EC 2.7.7.9). Catalysed by UTP--glucose-1-phosphate uridylyltransferase: galU (BM1374166_00172).
* D-Ribulose 5-phosphate <=> D-Xylulose 5-phosphate (R01529, EC 5.1.3.1). Catalysed by ribulose-phosphate 3-epimerase: rpe (BM1374166_01282).
